Pathway: Arginine and proline metabolism - Methanobacterium formicicum BRM9
KEGG pathway mfc00330
Organism: Methanobacterium formicicum BRM9 (Prokaryotes > Archaea > Methanobacteriota > Methanobacterium)
Genes are placed on KEGG's reference pathway by orthology. The organism may not use every step.
Class: Metabolism > Amino acid metabolism

[Polyamine biosynthesis, arginine => agmatine => putrescine => spermidine (module M00133, partly present)]
Step 1: L-Arginine => Agmatine. L-Arginine <=> Agmatine + CO2 (R00566, EC 4.1.1.19). Catalysed by arginine decarboxylase: pdaD (BRM9_1912).
Step 2: Agmatine => Putrescine. Agmatine + H2O <=> Putrescine + Urea (R01157, EC 3.5.3.11). Catalysed by agmatinase: BRM9_1914.
Step 3: New starting compound: S-Adenosyl-L-methionine => S-Adenosylmethioninamine. Reaction R00178. No gene is listed for this step.
Step 4: S-Adenosylmethioninamine + Putrescine => Spermidine. Reaction R01920. No gene is listed for this step.

[Further reactions]
* Creatinine => N-Methylhydantoin. Creatinine + H2O <=> N-Methylhydantoin + Ammonia (R02922, EC 3.5.4.21). Catalysed by cytosine/creatinine deaminase: BRM9_0153, BRM9_1863.
* L-erythro-4-Hydroxyglutamate => (4R)-4-Hydroxy-2-oxoglutarate. L-erythro-4-Hydroxyglutamate + 2-Oxoglutarate <=> (4R)-4-Hydroxy-2-oxoglutarate + L-Glutamate (R05052, EC 2.6.1.1). Catalysed by aspartate aminotransferase: BRM9_0473, BRM9_0630.

[Other genes on the map]
* BRM9_1915: ornithine cyclodeaminase [K28013; EC 4.3.1.12]

[Compounds on the reference map, across all species]
Peptide; S-Adenosyl-L-methionine; Pyruvate; L-Glutamate; Glyoxylate; L-Arginine; L-Ornithine; Urea; Putrescine; L-Proline; Agmatine; Sarcosine; p-Coumaroyl-CoA; Creatine; Spermidine; 4-Aminobutanoate; Feruloyl-CoA; 5-Aminopentanoate; N-Carbamoylputrescine; L-Aspartate 4-semialdehyde; Nitric oxide; 4-Aminobutyraldehyde; Guanidinoacetate; Spermine; D-Proline; Creatinine; Homocarnosine; 1,3-Diaminopropane; 4-Guanidinobutanoate; N-Carbamoylsarcosine; 5-Amino-2-oxopentanoic acid; S-Adenosylmethioninamine; Hydroxyproline; L-Glutamate 5-semialdehyde; N-Acetyl-L-glutamate 5-semialdehyde; Nopaline; Phosphocreatine; N-Methylhydantoin; 4-Guanidinobutanal; N-Acetylputrescine; 4-Acetamidobutanoate; 4-Guanidinobutanamide; Phosphoguanidinoacetate; L-Glutamyl 5-phosphate; N2-Succinyl-L-arginine; Norspermidine; N2-Succinyl-L-ornithine; 1-Pyrroline-2-carboxylate; 5-Guanidino-2-oxopentanoate; (S)-1-Pyrroline-5-carboxylate; Octopine; L-1-Pyrroline-3-hydroxy-5-carboxylate; trans-3-Hydroxy-L-proline; N-Succinyl-L-glutamate; N-Succinyl-L-glutamate 5-semialdehyde; N(omega)-Hydroxyarginine; N4-Acetylaminobutanal; L-4-Hydroxyglutamate semialdehyde; L-Arginine phosphate; (4R)-4-Hydroxy-2-oxoglutarate; L-erythro-4-Hydroxyglutamate; Feruloylputrescine; gamma-L-Glutamylputrescine; gamma-Glutamyl-gamma-aminobutyraldehyde; 4-(L-gamma-Glutamylamino)butanoate; Carboxyspermidine; Carboxynorspermidine; p-Coumaroylputrescine; cis-3-Hydroxy-L-proline; N1-(3-Aminopropyl)agmatine; N1-[(S)-3-amino-3-carboxypropyl]agmatine

[Related pathways]
* Citrate cycle (TCA cycle); Arginine biosynthesis; Alanine, aspartate and glutamate metabolism; Glycine, serine and threonine metabolism; Cysteine and methionine metabolism; Lysine degradation; beta-Alanine metabolism; D-Amino acid metabolism; Glyoxylate and dicarboxylate metabolism; Butanoate metabolism; Pantothenate and CoA biosynthesis
